Path2Models BMID000000141114: Reactions with no subsystem (part 3 of 4)
Organism: Cyanothece sp. (strain PCC 7424)
628 reactions and 608 genes.

reaction | equation | compartment | EC | gene rule | PMID
MNXR62576_i | 2 H(+) + a reduced hydrogenase 3 <-> an oxidized hydrogenase 3 + H2 | intracellular | - | MetaCyc_GJP7_3454_MONOMER | -
MNXR22038_i | H(+) + a reduced hydrogenase 3 + CO(2) <-> an oxidized hydrogenase 3 + formate | intracellular | - | - | -
glycinamide ribonucleotide transformylase | H(+) + N(2)-formyl-N(1)-(5-phospho-D-ribosyl)glycinamide(2-) + ADP + phosphate <-> ATP + formate + N(1)-(5-phospho-D-ribosyl)glycinamide(1-) | intracellular | 2.1.2.- | MetaCyc_GJP7_479_MONOMER | -
GTP 7,8-8,9-dihydrolase | H2O + GTP <-> H(+) + formate + 7,8-dihydroneopterin 3'-triphosphate(4-) | intracellular | 3.5.4.16 | MetaCyc_GJP7_3390_MONOMER or MetaCyc_GJP7_3892_MONOMER | -
Formyl-L-methionyl peptide amidohydrolase | H2O + formyl-L-methionyl peptide <-> H(+) + formate + methionyl peptide | intracellular | 3.5.1.88 | MetaCyc_GJP7_2089_MONOMER or MetaCyc_GJP7_5410_MONOMER | -
MNXR57227_i | H(+) + 3-(methylthio)propionate + formate + carbon monoxide <-> dioxygen + 1,2-dihydroxy-3-keto-5-methylthiopentene | intracellular | 1.13.11.53 | MetaCyc_GJP7_4205_MONOMER | -
RXN-13836 | a 7-hydroxy-long-chain acyl-[acp]: + a reduced flavodoxin + dioxygen <-> a 7,8-dihydroxy-long-chain acyl-[acp]: + an oxidized flavodoxin + H2O | intracellular | - | - | -
MNXR24363_i | H2O + dCTP(3-) + an oxidized flavodoxin <-> a reduced flavodoxin + CTP(3-) | intracellular | - | - | -
MNXR24364_i | H2O + an oxidized flavodoxin + dUTP(3-) <-> UTP (3-) + a reduced flavodoxin | intracellular | - | - | -
RXN-13837 | 7-oxoheptanoyl-[acyl-carrier-protein]: + an oxidized flavodoxin + H2O <-> a pimelyl-[acp] + a reduced flavodoxin + H(+) | intracellular | - | - | -
RXN-13835 | acyl-[acyl-carrier protein] + a reduced flavodoxin + dioxygen <-> a 7-hydroxy-long-chain acyl-[acp]: + an oxidized flavodoxin + H2O | intracellular | - | - | -
MNXR24365_i | H2O + dATP + an oxidized flavodoxin <-> ATP + a reduced flavodoxin | intracellular | - | - | -
MNXR63932_i | H(+) + a 1,2-diacylglycerol-3-phosphate + CTP(3-) <-> diphosphate(3-) + a CDP-2,3,4-saturated-diacylglycerol | intracellular | 2.7.7.41 | MetaCyc_GJP7_2269_MONOMER or MetaCyc_GJP7_3473_MONOMER | -
MNXR63196_i | 2 H(+) + diphosphate(3-) + AMP + a [tRNAIle2]-2-lysidine34 <-> a [tRNAIle2]-cytidine34 + ATP + L-lysinium(1+) | intracellular | 6.3.4.19 | MetaCyc_GJP7_3032_MONOMER | -
MNXR24017_i | diphosphate(3-) + a carboxy-adenylated-[ThiS sulfur-carrier protein] <-> a ThiS sulfur-carrier protein + ATP | intracellular | 2.7.7.73 | - | -
MNXR24802_i | 2-iminoacetate + 1-deoxy-D-xylulose 5-phosphate(2-) + a thiocarboxy-adenylated-[ThiS-Protein] <-> a ThiS sulfur-carrier protein + 2 H2O + (R,Z)- 2-(2-carboxy-4-methylthiazol-5(2H)-ylidene)ethyl phosphate | intracellular | 2.8.1.10 | - | -
GTP:GTP guanylyltransferase | 2 diphosphate(3-) + c-di-GMP(2-) <-> 2 GTP | intracellular | 2.7.7.65 | MetaCyc_GJP7_1343_MONOMER or MetaCyc_GJP7_1915_MONOMER or MetaCyc_GJP7_2084_MONOMER or MetaCyc_GJP7_2620_MONOMER or MetaCyc_GJP7_3068_MONOMER or MetaCyc_GJP7_3128_MONOMER or MetaCyc_GJP7_3129_MONOMER or MetaCyc_GJP7_3163_MONOMER or MetaCyc_GJP7_3164_MONOMER or MetaCyc_GJP7_3276_MONOMER or MetaCyc_GJP7_3615_MONOMER or MetaCyc_GJP7_4925_MONOMER | -
Deoxynucleoside triphosphate:DNA deoxynucleotidyltransferase | 2'-deoxyribonucleoside triphosphate + DNA <-> diphosphate(3-) + DNA | intracellular | 2.7.7.31, 2.7.7.49, 2.7.7.7 | MetaCyc_GJP7_5830_MONOMER or MetaCyc_GJP7_5833_MONOMER or MetaCyc_GJP7_5836_MONOMER or MetaCyc_GJP7_5452_MONOMER or MetaCyc_GJP7_5603_MONOMER or MetaCyc_GJP7_3203_MONOMER or MetaCyc_GJP7_3501_MONOMER or MetaCyc_GJP7_5451_MONOMER or MetaCyc_GJP7_5827_MONOMER or MetaCyc_GJP7_5828_MONOMER or MetaCyc_GJP7_341_MONOMER or MetaCyc_GJP7_3446_MONOMER or MetaCyc_GJP7_4281_MONOMER or MetaCyc_GJP7_4489_MONOMER or MetaCyc_GJP7_4954_MONOMER or MetaCyc_GJP7_5625_MONOMER or MetaCyc_GJP7_975_MONOMER or MetaCyc_GJP7_1055_MONOMER or MetaCyc_GJP7_3376_MONOMER or MetaCyc_GJP7_4385_MONOMER | -
MNXR61646_i | H2O + DNA <-> a double stranded DNA with 5'-terminal phosphate | intracellular | 3.1.21.4, 3.1.21.5 | MetaCyc_GJP7_3048_MONOMER | -
MNXR36914_i | DNA + 2,6-diamino-5-formamido-4-hydroxypyrimidine <-> a DNA containing ring-opened 7-methylguanine + H2O | intracellular | 3.2.2.23 | MetaCyc_GJP7_5158_MONOMER | -
MNXR61647_i | H2O + DNA <-> a 5'-phospho terminated DNA + a 3'-hydroxy terminated DNA | intracellular | 3.1.21.7 | MetaCyc_GJP7_4967_MONOMER | -
MNXR37948_i | DNA <-> a nucleoside monophosphate | intracellular | 3.1.11.- | MetaCyc_GJP7_5603_MONOMER | -
5'-ribonucleotide phosphohydrolase | H2O + a nucleoside monophosphate <-> ribonucleoside + phosphate | intracellular | 3.1.3.31, 3.1.3.5 | MetaCyc_GJP7_3063_MONOMER | -
MNXR62054_i | H2O + a dinucleotide (nucleic acid) <-> 2 H(+) + 2 a nucleoside monophosphate | intracellular | 3.6.1.9 | MetaCyc_GJP7_245_MONOMER or MetaCyc_GJP7_2319_MONOMER or MetaCyc_GJP7_4646_MONOMER or MetaCyc_GJP7_4786_MONOMER | -
MNXR61637_i | H2O + single-stranded DNA <-> a single-stranded oligodeoxyribonucleotide + a nucleoside monophosphate | intracellular | 3.1.11.6 | MetaCyc_GJP7_270_MONOMER or MetaCyc_GJP7_269_MONOMER | -
MNXR61655_i | H2O + a RNA-DNA hybrid <-> DNA + a nucleoside monophosphate | intracellular | 3.1.26.4 | MetaCyc_GJP7_5744_MONOMER or MetaCyc_GJP7_4269_MONOMER or MetaCyc_GJP7_43_MONOMER | -
MNXR37944_i | a tRNA precursor with a 5' extension and a long 3' trailer <-> a tRNA precursor with a 5' extension + a nucleoside monophosphate | intracellular | 3.1.13.1 | MetaCyc_GJP7_4662_MONOMER or MetaCyc_GJP7_1243_MONOMER | -
MNXR37999_i | ribonucleoside diphosphate + a tRNA precursor with a 5' extension <-> a tRNA precursor with a 5' extension and a short 3' extension + phosphate | intracellular | 2.7.7.56 | MetaCyc_GJP7_3071_MONOMER | -
MNXR24313_i | a polycistronic tRNA precursor <-> a tRNA precursor with a 5' extension and a short 3' extension + a polycistronic tRNA precursor | intracellular | 3.1.26.12 | MetaCyc_GJP7_1189_MONOMER | -
MNXR19665_i | a tRNA precursor with a 5' extension and a short 3' extension <-> a single-stranded RNA + a tRNA precursor with a short 3' extension | intracellular | 3.1.26.5 | MetaCyc_GJP7_903_MONOMER or MetaCyc_GJP7_1189_MONOMER | -
MNXR19661_i | RNase E degradation substrate mRNA <-> a single-stranded RNA | intracellular | 3.1.26.12 | MetaCyc_GJP7_1189_MONOMER | -
MNXR24321_i | RNase E mRNA processing substrate <-> RNase E processing product mRNA + a single-stranded RNA | intracellular | 3.1.26.12 | MetaCyc_GJP7_1189_MONOMER | -
MNXR24322_i | 5S rRNA + 2 a single-stranded RNA <-> 9S rRNA | intracellular | 3.1.26.12 | MetaCyc_GJP7_1189_MONOMER | -
MNXR24308_i | a tRNA precursor with a 5' extension <-> a single-stranded RNA + an uncharged tRNA | intracellular | 3.1.26.5 | MetaCyc_GJP7_903_MONOMER or MetaCyc_GJP7_1189_MONOMER | -
MNXR24323_i | RNase G degradation substrate mRNA <-> 2 a single-stranded RNA | intracellular | 3.1.26.12 | MetaCyc_GJP7_1189_MONOMER | -
MNXR19663_i | RNase III mRNA processing substrate <-> RNase III processing product mRNA + 2 a single-stranded RNA | intracellular | 3.1.26.3 | MetaCyc_GJP7_1189_MONOMER or MetaCyc_GJP7_3233_MONOMER or MetaCyc_GJP7_2698_MONOMER or MetaCyc_GJP7_4005_MONOMER | -
MNXR38000_i | ribonucleoside diphosphate + an uncharged tRNA <-> a tRNA precursor with a short 3' extension + phosphate | intracellular | 2.7.7.56 | MetaCyc_GJP7_3071_MONOMER | -
MNXR38002_i | a tRNA precursor with a short 3' extension <-> an uncharged tRNA + a nucleoside monophosphate | intracellular | 3.1.13.5 | - | -
MNXR37998_i | a tRNA precursor with a 5' extension and a long 3' trailer <-> a tRNA precursor with a 5' extension and a short 3' extension + a nucleoside monophosphate | intracellular | 3.1.13.1 | MetaCyc_GJP7_1189_MONOMER or MetaCyc_GJP7_4662_MONOMER or MetaCyc_GJP7_1243_MONOMER | -
MNXR38001_i | a tRNA precursor with a 5' extension and a short 3' extension <-> a tRNA precursor with a 5' extension + a nucleoside monophosphate | intracellular | 3.1.13.5 | - | -
MNXR38004_i | a nucleoside monophosphate <-> mutated tRNA | intracellular | 3.1.13.1 | MetaCyc_GJP7_4662_MONOMER or MetaCyc_GJP7_1243_MONOMER | -
MNXR36848_i | a nucleoside monophosphate <-> RNase II degradation substrate mRNA | intracellular | 3.1.13.1 | MetaCyc_GJP7_1189_MONOMER or MetaCyc_GJP7_4662_MONOMER or MetaCyc_GJP7_1243_MONOMER | -
MNXR36946_i | H2O + ribonucleoside triphosphate <-> H(+) + diphosphate(3-) + a nucleoside monophosphate | intracellular | 3.6.1.19 | MetaCyc_GJP7_359_MONOMER or MetaCyc_GJP7_533_MONOMER | -
MNXR14612_i | diphosphate(3-) + RNA <-> RNA + ribonucleoside triphosphate | intracellular | 2.7.7.48, 2.7.7.6 | MetaCyc_GJP7_747_MONOMER or MetaCyc_GJP7_2580_MONOMER or MetaCyc_GJP7_3772_MONOMER | -
MNXR17217_i | RNA + ribonucleoside diphosphate <-> RNA + phosphate | intracellular | 2.7.7.56, 2.7.7.8 | MetaCyc_GJP7_3071_MONOMER or MetaCyc_GJP7_1014_MONOMER | -
MNXR61660_i | RNA + H2O <-> a 3' phosphooligonucleotide + nucleoside 3'-phosphate | intracellular | 3.1.27.1, 3.1.27.5 | MetaCyc_GJP7_1189_MONOMER or MetaCyc_GJP7_4662_MONOMER | -
ATP:nucleoside-diphosphate phosphotransferase | H(+) + ATP + ribonucleoside diphosphate <-> ribonucleoside triphosphate + ADP | intracellular | 2.7.4.6 | MetaCyc_GJP7_2904_MONOMER | -
MNXR63715_i | 4-hydroxybenzoate + all-trans-Heptaprenyl diphosphate <-> diphosphate(3-) + 3-heptaprenyl-4-hydroxybenzoate | intracellular | 2.5.1.39 | MetaCyc_GJP7_1169_MONOMER | -
MNXR56197_i | H(+) + diphosphate(3-) + 3-decaprenyl-4-hydroxybenzoate <-> 4-hydroxybenzoate + all-trans-decaprenyl diphosphate | intracellular | 2.5.1.39 | MetaCyc_GJP7_1169_MONOMER | -
MNXR21421_i | 4-hydroxybenzoate + a polyisoprenyl diphosphate <-> diphosphate(3-) + a 4-hydroxy-3-polyprenylbenzoate | intracellular | 2.5.1.39 | MetaCyc_GJP7_1169_MONOMER | -
MNXR24304_i | diphosphate(3-) + AMP + MONOMER0-4166 + phosphate <-> carbamoyl phosphate(2-) + EG10487-MONOMER + ATP | intracellular | 2.1.3.- | MetaCyc_GJP7_3727_MONOMER | -
MNXR21418_i | a carboxy-adenylated small subunit of molybdopterin synthase + diphosphate(3-) <-> a small subunit of molybdopterin synthase + ATP | intracellular | 2.7.7.80 | - | -
MNXR63500_i | 2 a small subunit of molybdopterin synthase + molybdopterin(3-) <-> 2 a thiocarboxylated small subunit of molybdopterin synthase + precursor Z + H2O | intracellular | 2.8.1.12 | MetaCyc_GJP7_2775_MONOMER | -
MNXR22178_i | a carboxy-adenylated small subunit of molybdopterin synthase + an [L-cysteine desulfurase]-S-sulfanyl-L-cysteine <-> a thiocarboxylated small subunit of molybdopterin synthase + AMP + an L-cysteine desulfurase | intracellular | 2.8.1.11 | - | -
MNXR22265_i | AMP + an L-cysteine desulfurase + a thiocarboxy-adenylated-[ThiS-Protein] <-> an [L-cysteine desulfurase]-S-sulfanyl-L-cysteine + a carboxy-adenylated-[ThiS sulfur-carrier protein] | intracellular | - | - | -
MNXR24160_i | L-cysteine zwitterion + an L-cysteine desulfurase <-> L-alanine zwitterion + an [L-cysteine desulfurase]-S-sulfanyl-L-cysteine | intracellular | 2.8.1.7 | MetaCyc_GJP7_2146_MONOMER | -
MNXR9544_i | diphosphate(3-) + precursor Z <-> GTP | intracellular | 4.1.99.18 | MetaCyc_GJP7_3409_MONOMER | -
MNXR63502_i | H(+) + ATP + molybdopterin(3-) <-> diphosphate(3-) + adenylyl-molybdopterin | intracellular | 2.7.7.75 | - | -
adenylyl-molybdopterin:molybdate molybdate transferase (AMP-forming) | H(+) + molybdic acid + adenylyl-molybdopterin <-> 3 H(+) + AMP + H2O + MoO2-molybdopterin cofactor | intracellular | 2.10.1.1 | MetaCyc_GJP7_2258_MONOMER | -
MNXR63860_i | H(+) + MoO2-molybdopterin cofactor + GTP <-> diphosphate(3-) + Mo(VI)-molybdopterin guanine dinucleotide | intracellular | 2.7.7.77 | MetaCyc_GJP7_5939_MONOMER or MetaCyc_GJP7_2008_MONOMER | -
MNXR62071_i | ATP + messenger RNA <-> diphosphate(3-) + messenger RNA | intracellular | 2.7.7.19 | MetaCyc_GJP7_185_MONOMER or MetaCyc_GJP7_2419_MONOMER | -
MNXR63935_i | Dimethylallyl diphosphate + polynucleotide <-> diphosphate(3-) + a tRNA containing N6-dimethylallyladenosine | intracellular | 2.5.1.75 | MetaCyc_GJP7_1917_MONOMER | -
MNXR20777_i | diphosphate(3-) + Cyclic-Phosphate-Terminated-RNAs + AMP <-> 3-Prime-Phosphate-Terminated-RNAs + ATP | intracellular | 6.5.1.4 | MetaCyc_GJP7_1848_MONOMER | -
MNXR63945_i | H(+) + diphosphate(3-) + GTP <-> H(+) + guanosine 3'-diphosphate 5'-triphosphate + H2O | intracellular | 3.1.7.2 | MetaCyc_GJP7_4882_MONOMER | -
MNXR20176_i | a biotinylated [BCCP monomer] + diphosphate(3-) + AMP <-> a [biotin-carboxyl-carrier protein monomer] + ATP + biotin | intracellular | 6.3.4.15 | MetaCyc_GJP7_569_MONOMER or MetaCyc_GJP7_2174_MONOMER | -
diphosphate phosphohydrolase | H(+) + 2 phosphate <-> diphosphate(3-) + H2O | intracellular | 3.6.1.1 | MetaCyc_GJP7_3308_MONOMER | -
geranylgeranyl-diphosphate:geranylgeranyl-diphosphate geranylgeranyltransferase | 2 Geranylgeranyl diphosphate <-> 2 diphosphate(3-) + all-trans-phytoene | intracellular | 2.5.1.-, 2.5.1.99 | MetaCyc_GJP7_1168_MONOMER or MetaCyc_GJP7_1916_MONOMER | -
MNXR62927_i | 2 trans,trans,cis-Geranylgeranyl diphosphate <-> 2 diphosphate(3-) + 15-cis-phytoene | intracellular | 2.5.1.32 | MetaCyc_GJP7_1168_MONOMER or MetaCyc_GJP7_1916_MONOMER | -
MNXR24306_i | a polycistronic tRNA precursor <-> a polycistronic tRNA precursor + a tRNA precursor with a 5' extension and a long 3' trailer | intracellular | 3.1.26.12 | MetaCyc_GJP7_1189_MONOMER | -
superoxide:superoxide oxidoreductase | 2 H(+) + 2 superoxide <-> hydrogen peroxide + dioxygen | intracellular | 1.15.1.1 | MetaCyc_GJP7_2262_MONOMER or MetaCyc_GJP7_4570_MONOMER | -
MNXR64142_i | CO(2) + succinate(2-) + a 2-hydroxy-3-methyl-branched 2,3,4-saturated fatty acyl-CoA <-> 2-oxoglutarate + dioxygen + a 3-methyl-branched 2,3,4-saturated fatty acyl-CoA | intracellular | 1.14.11.- | MetaCyc_GJP7_1967_MONOMER | -
MNXR22261_i | H(+) + 2-iminoacetate + hydrogen peroxide <-> glycine + dioxygen | intracellular | 1.4.3.19 | MetaCyc_GJP7_1587_MONOMER | -
MNXR24757_i | H2O + an oxidized electron-transfer flavoprotein + sarcosine <-> a reduced electron-transfer flavoprotein + glycine + formaldehyde | intracellular | 1.5.8.3 | - | -
MNXR20180_i | crotonoyl-CoA(4-) + a reduced electron-transfer flavoprotein <-> an oxidized electron-transfer flavoprotein + butanoyl-CoA | intracellular | 1.3.8.1 | - | -
MNXR36760_i | an oxidized electron-transfer flavoprotein + 2-methylbutanoyl-CoA <-> a reduced electron-transfer flavoprotein + 2-methylbut-2-enoyl-CoA | intracellular | 1.3.8.5 | - | -
R09093 | (6R)-5,10-methylenetetrahydrofolate + H2O <-> formaldehyde + (6S)-5,6,7,8-tetrahydrofolate | intracellular | - | - | -
MNXR62026_i | (6S)-5,6,7,8-tetrahydrofolate + N-formylmethionyl-tRNA(fMet) <-> 10-formyltetrahydrofolate(2-) + L-methionyl-tRNA(fMet) | intracellular | 2.1.2.9 | MetaCyc_GJP7_890_MONOMER | -
D-alanine:oxygen oxidoreductase (deaminating) | NH4(+) + hydrogen peroxide + pyruvate <-> D-alanine zwitterion + H2O + dioxygen | intracellular | 1.4.3.19, 1.4.3.3 | MetaCyc_GJP7_1587_MONOMER | -
MNXR62278_i | H(+) + a peptidoglycan with D,D cross-link (S. aureus) + 4 D-alanine zwitterion + Undecaprenyl diphosphate <-> 2 a peptidoglycan dimer (S. aureus) + 3 H2O | intracellular | 3.4.16.4 | MetaCyc_GJP7_4383_MONOMER | -
MNXR62347_i | H(+) + a peptidoglycan dimer (S. aureus) + Undecaprenyl diphosphate <-> 2 undecaprenyldiphospho-N-acetyl-(N-acetylglucosaminyl)muramoyl-L-alanyl-D-isoglutaminyl-(glycyl)5-L-lysyl-D-alanyl-D-alanine | intracellular | 2.4.1.129 | MetaCyc_GJP7_1875_MONOMER or MetaCyc_GJP7_2568_MONOMER or MetaCyc_GJP7_2931_MONOMER or MetaCyc_GJP7_2939_MONOMER or MetaCyc_GJP7_3046_MONOMER | -
MNXR19851_i | D-alanine zwitterion + a N-acetylglucosamine--N-acetylmuramyl-(tetrapeptide) pyrophosphoryl-undecaprenol <-> a lipid II + H2O | intracellular | 3.4.16.4 | MetaCyc_GJP7_4383_MONOMER | -
MNXR62358_i | H(+) + a peptidoglycan with D,D cross-link (E. faecium) + 4 D-alanine zwitterion + Undecaprenyl diphosphate <-> 2 a peptidoglycan dimer (E. faeciums) + 3 H2O | intracellular | 3.4.16.4 | MetaCyc_GJP7_4383_MONOMER | -
MNXR62357_i | H(+) + a peptidoglycan dimer (E. faeciums) + Undecaprenyl diphosphate <-> 2 N-acetylmuramoyl-L-alanyl-D-isoglutaminyl-N-(β-D-asparaginyl)-L-lysyl-D-alanyl-D-alanine-diphosphoundecaprenyl-N-acetylglucosamine | intracellular | 2.4.1.129 | MetaCyc_GJP7_1875_MONOMER or MetaCyc_GJP7_2568_MONOMER or MetaCyc_GJP7_2931_MONOMER or MetaCyc_GJP7_2939_MONOMER or MetaCyc_GJP7_3046_MONOMER | -
MNXR62348_i | a peptidoglycan dimer (meso-diaminopimelate containing) + 2 H2O <-> a peptidoglycan with D,D cross-links (meso-diaminopimelate containing) + 2 D-alanine zwitterion + Undecaprenyl diphosphate | intracellular | 3.4.16.4 | MetaCyc_GJP7_4383_MONOMER | -
MNXR21182_i | 4 H2O + 2 a peptidoglycan dimer (mycobacteria) <-> H(+) + a peptidoglycan with D,D cross-links (mycobacteria) + 4 D-alanine zwitterion + ω, mono-trans,octa-cis-decaprenyl diphosphate | intracellular | - | MetaCyc_GJP7_2568_MONOMER | -
MNXR21372_i | H(+) + ω, mono-trans,octa-cis-decaprenyl diphosphate + a peptidoglycan dimer (mycobacteria) <-> 2 N-acetylglucosamine--N-acetylmuramyl-(pentapeptide) pyrophosphoryl-decaprenol | intracellular | 2.4.1.- | MetaCyc_GJP7_2568_MONOMER | -
MNXR62270_i | H(+) + N-acetylglucosamine--N-acetylmuramyl-(pentapeptide) pyrophosphoryl-decaprenol + UDP <-> N-acetylmuramoyl-pentapeptide-diphospho-decaprenol + UDP-N-acetyl-alpha-D-glucosamine(2-) | intracellular | 2.4.1.227 | MetaCyc_GJP7_3548_MONOMER | -
MNXR62269_i | UDP-N-acetylmuramoyl-L-alanyl-D-glutamyl-6-carboxy-L-lysyl-D-alanyl-D-alanine + trans,octacis-decaprenyl phosphate <-> N-acetylmuramoyl-pentapeptide-diphospho-decaprenol + UMP(2-) | intracellular | 2.7.8.- | MetaCyc_GJP7_467_MONOMER | -
RXN-14025 | UMP(2-) + H2O <-> uridine + phosphate | intracellular | - | - | -
MNXR6175_i | H2O + uridine <-> uracil + aldehydo-D-ribose | intracellular | 3.2.2.3 | MetaCyc_GJP7_627_MONOMER | -
MNXR62118_i | H(+) + ADP + D-ribose 5-phosphate <-> aldehydo-D-ribose + ATP | intracellular | 2.7.1.15 | MetaCyc_GJP7_3914_MONOMER | -
MNXR24255_i | beta-D-ribose <-> aldehydo-D-ribose | intracellular | - | - | -
MNXR20082_i | H2O + adenosine <-> adenine + aldehydo-D-ribose | intracellular | 3.2.2.7 | MetaCyc_GJP7_627_MONOMER | -
MNXR5507_i | H2O + cytidine <-> aldehydo-D-ribose + cytosine | intracellular | 3.2.2.- | - | -
MNXR22786_i | H(+) + ribose-1-arsenate + dihydrolipoate <-> lipoate + aldehydo-D-ribose + arsenite(1-) | intracellular | - | MetaCyc_GJP7_3372_MONOMER | -
MNXR37391_i | ditrans,octacis-undecaprenyl phosphate + UDP-N-acetylmuramoyl-L-alanyl-γ-D-glutamyl-L-lysyl-D-alanine <-> N-acetylmuramoyl-L-alanyl-γ-D-glutamyl-L-lysyl- D-alanyl-diphosphoundecaprenol + UMP(2-) | intracellular | 2.7.8.13 | MetaCyc_GJP7_467_MONOMER | -
MNXR62354_i | H(+) + N-acetylmuramoyl-L-alanyl-D-glutamyl-L-lysyl-D-alanine-diphosphoundecaprenyl-N-acetylglucosamine + UDP <-> N-acetylmuramoyl-L-alanyl-γ-D-glutamyl-L-lysyl- D-alanyl-diphosphoundecaprenol + UDP-N-acetyl-alpha-D-glucosamine(2-) | intracellular | 2.4.1.227 | MetaCyc_GJP7_3548_MONOMER | -
MNXR36198_i | UDP-N-acetylmuramoyl-L-alanyl-gamma-D-glutamyl-L-lysyl-D-alanyl-D-alanine(3-) + ditrans,octacis-undecaprenyl phosphate <-> undecaprenyldiphosphonato-N-acetylmuramoyl-L-alanyl-D-gamma-glutamyl-L-lysyl-D-alanyl-D-alanine + UMP(2-) | intracellular | 2.7.8.13 | MetaCyc_GJP7_467_MONOMER | -
MNXR61617_i | UMP(2-) + α-D-galactosyl-diphosphoundecaprenol <-> ditrans,octacis-undecaprenyl phosphate + UDP-alpha-D-galactose | intracellular | 2.7.8.6 | MetaCyc_GJP7_2101_MONOMER or MetaCyc_GJP7_3436_MONOMER or MetaCyc_GJP7_4630_MONOMER or MetaCyc_GJP7_5348_MONOMER | -
MNXR21181_i | 4 H2O + 2 a peptidoglycan dimer (mycobacteria) <-> H(+) + a peptidoglycan with L,D cross-links (mycobacteria) + 4 D-alanine zwitterion + ω, mono-trans,octa-cis-decaprenyl diphosphate | intracellular | - | - | -
MNXR61525_i | undecaprenyldiphosphonato-N-acetyl-(N-acetylglucosaminyl)muramoyl-L-alanyl-gamma-D-glutamyl-L-lysyl-D-alanyl-D-alanine + peptidoglycan <-> peptidoglycan + Undecaprenyl diphosphate | intracellular | 2.4.1.129 | MetaCyc_GJP7_1875_MONOMER or MetaCyc_GJP7_2568_MONOMER or MetaCyc_GJP7_2931_MONOMER or MetaCyc_GJP7_2939_MONOMER or MetaCyc_GJP7_3046_MONOMER | -
MNXR61806_i | H2O + peptidoglycan <-> N-acetylmuramate + a peptide | intracellular | 3.4.24.32, 3.5.1.28 | MetaCyc_GJP7_1819_MONOMER or MetaCyc_GJP7_3162_MONOMER | -
MNXR61742_i | protein polypeptide chain <-> a peptide | intracellular | 3.4.11.15, 3.4.11.20, 3.4.11.21, 3.4.11.3, 3.4.11.6, 3.4.18.1, 3.4.21.-, 3.4.21.1, 3.4.21.10, 3.4.21.100, 3.4.21.102, 3.4.21.103, 3.4.21.106, 3.4.21.107, 3.4.21.108, 3.4.21.109, 3.4.21.112, 3.4.21.117, 3.4.21.118, 3.4.21.12, 3.4.21.19, 3.4.21.2, 3.4.21.20, 3.4.21.25, 3.4.21.26, 3.4.21.3, 3.4.21.34, 3.4.21.35, 3.4.21.36, 3.4.21.37, 3.4.21.39, 3.4.21.4, 3.4.21.48, 3.4.21.49, 3.4.21.50, 3.4.21.53, 3.4.21.57, 3.4.21.59, 3.4.21.61, 3.4.21.62, 3.4.21.63, 3.4.21.64, 3.4.21.65, 3.4.21.66, 3.4.21.67, 3.4.21.70, 3.4.21.71, 3.4.21.76, 3.4.21.78, 3.4.21.79, 3.4.21.80, 3.4.21.81, 3.4.21.82, 3.4.21.90, 3.4.21.91, 3.4.21.92, 3.4.21.93, 3.4.21.94, 3.4.21.96, 3.4.21.97, 3.4.21.99, 3.4.22.1, 3.4.22.10, 3.4.22.15, 3.4.22.16, 3.4.22.2, 3.4.22.25, 3.4.22.27, 3.4.22.3, 3.4.22.30, 3.4.22.31, 3.4.22.32, 3.4.22.33, 3.4.22.34, 3.4.22.35, 3.4.22.37, 3.4.22.38, 3.4.22.39, 3.4.22.41, 3.4.22.42, 3.4.22.43, 3.4.22.44, 3.4.22.46, 3.4.22.47, 3.4.22.48, 3.4.22.50, 3.4.22.51, 3.4.22.52, 3.4.22.6, 3.4.22.67, 3.4.22.7, 3.4.22.8, 3.4.23.1, 3.4.23.12, 3.4.23.16, 3.4.23.18, 3.4.23.19, 3.4.23.2, 3.4.23.20, 3.4.23.21, 3.4.23.22, 3.4.23.23, 3.4.23.24, 3.4.23.25, 3.4.23.26, 3.4.23.28, 3.4.23.29, 3.4.23.3, 3.4.23.30, 3.4.23.31, 3.4.23.32, 3.4.23.34, 3.4.23.40, 3.4.23.41, 3.4.23.42, 3.4.23.44, 3.4.23.47, 3.4.23.49, 3.4.23.5, 3.4.24.1, 3.4.24.11, 3.4.24.12, 3.4.24.15, 3.4.24.17, 3.4.24.18, 3.4.24.20, 3.4.24.21, 3.4.24.22, 3.4.24.23, 3.4.24.24, 3.4.24.25, 3.4.24.26, 3.4.24.27, 3.4.24.28, 3.4.24.29, 3.4.24.30, 3.4.24.31, 3.4.24.33, 3.4.24.34, 3.4.24.35, 3.4.24.36, 3.4.24.37, 3.4.24.38, 3.4.24.39, 3.4.24.40, 3.4.24.41, 3.4.24.42, 3.4.24.43, 3.4.24.44, 3.4.24.45, 3.4.24.46, 3.4.24.47, 3.4.24.48, 3.4.24.49, 3.4.24.50, 3.4.24.51, 3.4.24.52, 3.4.24.53, 3.4.24.54, 3.4.24.6, 3.4.24.60, 3.4.24.61, 3.4.24.62, 3.4.24.63, 3.4.24.65, 3.4.24.66, 3.4.24.67, 3.4.24.69, 3.4.24.72, 3.4.24.73, 3.4.24.74, 3.4.24.78, 3.4.24.81, 3.4.24.83, 3.4.24.85, 3.4.25.1, 5.3.4.1 | MetaCyc_GJP7_607_MONOMER or MetaCyc_GJP7_2074_MONOMER or MetaCyc_GJP7_5080_MONOMER or MetaCyc_GJP7_752_MONOMER or MetaCyc_GJP7_2331_MONOMER or MetaCyc_GJP7_2332_MONOMER or MetaCyc_GJP7_3171_MONOMER or MetaCyc_GJP7_3466_MONOMER or MetaCyc_GJP7_2021_MONOMER | -
MNXR61783_i | oligopeptide <-> a peptide | intracellular | 3.4.21.83, 3.4.24.16, 3.4.24.70 | MetaCyc_GJP7_2948_MONOMER | -
MNXR61786_i | H2O + a peptide with a leader sequence <-> a leader sequence + a peptide | intracellular | 3.4.21.89 | MetaCyc_GJP7_3854_MONOMER or MetaCyc_GJP7_532_MONOMER or MetaCyc_GJP7_4743_MONOMER | -
MNXR61744_i | H2O + a protein with N-terminal methionine <-> L-methionine zwitterion + a peptide | intracellular | 3.4.11.18 | MetaCyc_GJP7_647_MONOMER or MetaCyc_GJP7_2613_MONOMER or MetaCyc_GJP7_4474_MONOMER | -
MNXR63596_i | thioredoxin + a protein-L-methionine-(S)-S-oxide <-> thioredoxin disulfide + H2O + L-methionine zwitterion | intracellular | 1.8.4.11 | MetaCyc_GJP7_1798_MONOMER or MetaCyc_GJP7_2744_MONOMER or MetaCyc_GJP7_3061_MONOMER or MetaCyc_GJP7_5050_MONOMER | -
O-acetyl-L-homoserine:methanethiol 3-amino-3-carboxypropyltransferase | H(+) + acetate + L-methionine zwitterion <-> methanethiol + O-acetyl-L-homoserine zwitterion | intracellular | 2.5.1.49, 4.2.99.10 | MetaCyc_GJP7_3269_MONOMER | -
RXN-14007 | 1-methylthio-xylulose 5-phosphate: C6H11O7PS + 2 H(+) <-> 1-deoxy-D-xylulose 5-phosphate(2-) + methanethiol | intracellular | - | - | -
R07464 | 4-methyl-5-(2-phosphonatooxyethyl)thiazole(2-) <-> C15815 + 1-deoxy-D-xylulose 5-phosphate(2-) + L-tyrosine zwitterion | intracellular | - | PCC7424_1568 | -
R07465 | 2-iminoacetate + C15815 + L-tyrosine zwitterion <-> 4-methyl-5-(2-phosphonatooxyethyl)thiazole(2-) | intracellular | - | PCC7424_1568 | -
MNXR64198_i | thioredoxin <-> thioredoxin disulfide + 2 e(-) | intracellular | - | - | -
2'-Deoxyribonucleoside diphosphate:oxidized-thioredoxin 2'-oxidoreductase | thioredoxin + ribonucleoside diphosphate <-> thioredoxin disulfide + H2O + 2'-deoxyribonucleoside diphosphate | intracellular | 1.17.4.1 | MetaCyc_GJP7_5391_MONOMER or MetaCyc_GJP7_5394_MONOMER | -
MNXR61739_i | H2O + a peptide <-> an L-amino acid + a peptide | intracellular | 3.4.11.1, 3.4.11.14, 3.4.11.16, 3.4.11.9, 3.4.16.5, 3.4.17.1, 3.4.17.18, 3.4.17.19 | MetaCyc_GJP7_1802_MONOMER | -
MNXR36926_i | L-proline + an L-amino acid <-> a dipeptide with proline at carboxy terminal + H2O | intracellular | 3.4.13.9 | MetaCyc_GJP7_2719_MONOMER | -
MNXR61958_i | 5-L-glutamyl amino acid + a peptide <-> a (5-L-glutamyl)-L-peptide + an L-amino acid | intracellular | 2.3.2.2 | MetaCyc_GJP7_917_MONOMER or MetaCyc_GJP7_3125_MONOMER or MetaCyc_GJP7_3207_MONOMER or MetaCyc_GJP7_3537_MONOMER | -
MNXR61809_i | H2O + a O-sialoglycoprotein <-> a peptide | intracellular | 3.4.24.57 | MetaCyc_GJP7_1192_MONOMER | -
MNXR61699_i | H2O + peptidoglycan <-> N-acetyl-D-glucosamine + a peptidoglycan with cleaved N-acetyl-glucosamine | intracellular | 3.2.1.17 | MetaCyc_GJP7_1533_MONOMER | -
MNXR62355_i | H(+) + a peptidoglycan dimer (tetrapeptide) + Undecaprenyl diphosphate <-> 2 N-acetylmuramoyl-L-alanyl-D-isoglutaminyl-N-(β-D-asparaginyl)-L-lysyl-D-alanine-diphosphoundecaprenyl-N-acetylglucosamine | intracellular | 2.4.1.129 | MetaCyc_GJP7_1875_MONOMER or MetaCyc_GJP7_2568_MONOMER or MetaCyc_GJP7_2931_MONOMER or MetaCyc_GJP7_2939_MONOMER or MetaCyc_GJP7_3046_MONOMER | -
MNXR63920_i | H(+) + a peptidoglycan dimer (meso-diaminopimelate containing) + Undecaprenyl diphosphate <-> 2 N-acetylmuramoyl-L-alanyl-D-glutamyl-meso-2,6-diaminopimelyl-D-alanyl-D-alanine-diphosphoundecaprenyl-N-acetylglucosamine | intracellular | 2.4.1.129 | MetaCyc_GJP7_1875_MONOMER or MetaCyc_GJP7_2568_MONOMER or MetaCyc_GJP7_2931_MONOMER or MetaCyc_GJP7_2939_MONOMER or MetaCyc_GJP7_3046_MONOMER | -
magnesium-protoporphyrin IX monomethyl ester (oxidative) cyclase | 5 H2O + 3 NADP(+) + divinyl protochlorophyllide a <-> 3 H(+) + 3 dioxygen + 3 NADPH + magnesium-protoporphyrin IX 13-monomethyl ester | intracellular | 1.14.13.81 | MetaCyc_GJP7_2638_MONOMER or MetaCyc_GJP7_3173_MONOMER | -
Hydrogen:NAD+ oxidoreductase | H(+) + NADH(2-) <-> NAD(+) + H2 | intracellular | 1.12.1.2, 1.8.1.15 | MetaCyc_GJP7_3454_MONOMER or MetaCyc_GJP7_4213_MONOMER or MetaCyc_GJP7_4216_MONOMER | -
4-(phosphonooxy)threonine:NAD oxidoreductase | NADH(2-) + 3-ammonio-2-oxopropyl phosphate(1-) + CO(2) <-> 4-(phosphonooxy)-L-threonine + NAD(+) | intracellular | 1.1.1.262 | MetaCyc_GJP7_4569_MONOMER | -
MNXR21503_i | H(+) + NADH(2-) + 3-dehydrocholate <-> isocholate + NAD(+) | intracellular | - | - | -
RXN-13872 | NAD(+) <-> cyclic ADP-ribose: C15H20N5O13P2 + nicotinamide | intracellular | - | - | -
RXN-13873 | cyclic ADP-ribose: C15H20N5O13P2 + H2O <-> ADP-D-ribose + H(+) | intracellular | - | - | -
MNXR22552_i | NADH(2-) + CO(2) + D-ribulose 5-phosphate(2-) <-> 6-phosphonatooxy-D-gluconate + NAD(+) | intracellular | 1.1.1.- | - | -
MNXR37479_i | intracellular S0 + holo-[acyl-carrier protein] <-> a perthiol + intracellular S0 | intracellular | - | - | -
RXN-13824 | precorrin-6B + S-adenosyl-L-methionine <-> precorrin-7: C44H52N4O14 + S-adenosyl-L-homocysteine + CO(2) + 3 H(+) | intracellular | - | MetaCyc_GJP7_5117_MONOMER | -
MNXR37815_i | H(+) + S-adenosyl-L-homocysteine + cobalt-precorrin-3 <-> S-adenosyl-L-methionine + cobalt-precorrin-2 | intracellular | 2.1.1.151 | MetaCyc_GJP7_4717_MONOMER | -
MNXR19339_i | S-adenosyl-L-homocysteine + a protein c-terminal s-farnesyl-l-cysteine methyl ester <-> S-adenosyl-L-methionine + a protein c-terminal S-farnesyl-L-cysteine | intracellular | 2.1.1.100 | MetaCyc_GJP7_2767_MONOMER | -
R02961 | H(+) + DNA-6-Methyl-Amino-Purines + S-adenosyl-L-homocysteine <-> DNA-Adenines + S-adenosyl-L-methionine | intracellular | 2.1.1.72 | MetaCyc_GJP7_3573_MONOMER or MetaCyc_GJP7_4052_MONOMER | -
S-adenosyl-L-methionine:tRNA 5-methylaminomethyl-2-thiouridine methyltransferase | H(+) + S-adenosyl-L-homocysteine + tRNA containing 5-methylaminomethyl-2-thiouridylate <-> S-adenosyl-L-methionine + a tRNA containing 5-aminomethyl-2-thiouridine | intracellular | 2.1.1.61 | MetaCyc_GJP7_2243_MONOMER | -
MNXR61903_i | S-adenosyl-L-methionine + peptidyl-glutamate <-> a protein-L-glutamate--O5-methyl-ester + S-adenosyl-L-homocysteine | intracellular | 2.1.1.80 | MetaCyc_GJP7_434_MONOMER or MetaCyc_GJP7_2093_MONOMER | -
MNXR62022_i | methanol + peptidyl-glutamate <-> a protein-L-glutamate--O5-methyl-ester + H2O | intracellular | 3.1.1.61 | MetaCyc_GJP7_433_MONOMER or MetaCyc_GJP7_1199_MONOMER or MetaCyc_GJP7_1539_MONOMER | -
MNXR57541_i | H(+) + S-adenosyl-L-homocysteine + N1-methylguanine9 in tRNA <-> guanine9 in tRNA + S-adenosyl-L-methionine | intracellular | 2.1.1.221 | MetaCyc_GJP7_882_MONOMER | -